Valine, leucine and isoleucine biosynthesis in Pseudomonas syringae pv. phaseolicola (strain 1448A / Race 6)
Subsystem of Path2Models BMID000000141850, a genome-scale metabolic model of Pseudomonas syringae pv. phaseolicola (strain 1448A / Race 6). It holds 24 reactions and 15 genes.
The model assigns no subsystems; reactions are grouped by the KEGG pathway of their KEGG reaction, so a group may be only a fragment of its pathway. Arrows are two-way because the pipeline did not curate directions.

1. R03898 (MNXR15483_i), EC 4.2.1.35
   H2O + citraconate(2-) <-> D-erythro-3-methylmalate(2-)  (intracellular)
   Genes: PSPPH_1952 or PSPPH_1953

2. (2R,3S)-3-methylmalate:NAD+ oxidoreductase (MNXR14719_i), EC 1.1.1.85, 1.1.1.n5
   NADH(2-) + CO(2) + 2-oxobutanoate <-> D-erythro-3-methylmalate(2-) + NAD(+)  (intracellular)
   Genes: PSPPH_1954 or PSPPH_2159

3. 3-Isopropylmalate:NAD+ oxidoreductase (MNXR3132_i), EC 1.1.1.85
   H(+) + NADH(2-) + (2S)-2-isopropyl-3-oxosuccinate(2-) <-> NAD(+) + (2R,3S)-3-isopropylmalate(2-)  (intracellular)
   Genes: PSPPH_1954 or PSPPH_2159

4. 3-Isopropylmalate hydro-lyase (MNXR3133_i), EC 4.2.1.33
   (2R,3S)-3-isopropylmalate(2-) <-> 2-isopropylmaleate(2-) + H2O  (intracellular)
   Genes: PSPPH_1952 or PSPPH_1953

5. 2-Isopropylmalate hydro-lyase (MNXR3134_i), EC 4.2.1.33
   (2S)-2-isopropylmalate(2-) <-> 2-isopropylmaleate(2-) + H2O  (intracellular)
   Genes: PSPPH_1952 or PSPPH_1953

6. L-leucine:NAD+ oxidoreductase (deaminating) (MNXR5732_i), EC 1.4.1.9
   H(+) + NADH(2-) + NH4(+) + 4-methyl-2-oxopentanoate <-> L-leucine zwitterion + H2O + NAD(+)  (intracellular)
   Genes: PSPPH_1218

7. L-Leucine:2-oxoglutarate aminotransferase (MNXR31792_i), EC 2.6.1.42, 2.6.1.6, 2.6.1.67
   4-methyl-2-oxopentanoate + L-glutamate <-> L-leucine zwitterion + 2-oxoglutarate  (intracellular)
   Genes: PSPPH_1218

8. L-Valine:2-oxoglutarate aminotransferase (MNXR32586_i), EC 2.6.1.42, 2.6.1.6
   3-methyl-2-oxobutanoate + L-glutamate <-> L-valine zwitterion + 2-oxoglutarate  (intracellular)
   Genes: PSPPH_1218 or PSPPH_3631

9. L-Isoleucine:2-oxoglutarate aminotransferase (MNXR31743_i), EC 2.6.1.42, 2.6.1.67
   2-oxoglutarate + L-isoleucine zwitterion <-> (S)-3-methyl-2-oxovalerate + L-glutamate  (intracellular)
   Genes: PSPPH_1218

10. (R)-2,3-Dihydroxy-3-methylpentanoate hydro-lyase (MNXR1536_i), EC 4.2.1.9
   H2O + (S)-3-methyl-2-oxovalerate <-> (2R,3R)-2,3-dihydroxy-3-methylpentanoate  (intracellular)
   Genes: PSPPH_0460 or PSPPH_3576

11. (R)-2,3-Dihydroxy-3-methylpentanoate:NADP+ oxidoreductase (isomerizing) (MNXR15892_i), EC 1.1.1.86
   H(+) + (R)-3-hydroxy-3-methyl-2-oxopentanoate + NADPH <-> (2R,3R)-2,3-dihydroxy-3-methylpentanoate + NADP(+)  (intracellular)
   Genes: PSPPH_0874

12. (R)-2,3-Dihydroxy-3-methylbutanoate:NADP+ oxidoreductase (isomerizing) (MNXR15675_i), EC 1.1.1.86
   H(+) + 3-hydroxy-3-methyl-2-oxobutanoate + NADPH <-> NADP(+) + 2,3-dihydroxy-3-methylbutanoate  (intracellular)
   Genes: PSPPH_0874

13. 2,3-Dihydroxy-3-methylbutanoate hydro-lyase (MNXR1535_i), EC 4.2.1.9
   2,3-dihydroxy-3-methylbutanoate <-> H2O + 3-methyl-2-oxobutanoate  (intracellular)
   Genes: PSPPH_0460 or PSPPH_3576

14. acetyl-CoA:3-methyl-2-oxobutanoate C-acetyltransferase (thioester-hydrolysing, carboxymethyl-forming) (MNXR3135_i), EC 2.3.3.13, 4.1.3.12
   H2O + acetyl-CoA(4-) + 3-methyl-2-oxobutanoate <-> H(+) + CoA + (2S)-2-isopropylmalate(2-)  (intracellular)
   Genes: PSPPH_1329

15. L-Valine:pyruvate aminotransferase (MNXR5342_i), EC 2.6.1.66
   3-methyl-2-oxobutanoate + L-alanine zwitterion <-> L-valine zwitterion + pyruvate  (intracellular)
   Genes: PSPPH_3631 or PSPPH_1218

16. pyruvate:2-oxobutanoate acetaldehydetransferase (decarboxylating) (MNXR385_i), EC 2.2.1.6, 4.1.3.18
   H(+) + 2-oxobutanoate + pyruvate <-> (S)-2-hydroxy-2-ethyl-3-oxobutanoate + CO(2)  (intracellular)
   Genes: PSPPH_0872 or PSPPH_0873

17. (S)-2-Aceto-2-hydroxybutanoate:NADP+ oxidoreductase (isomerizing) (MNXR15893_i), EC 1.1.1.86, 5.4.99.3
   (S)-2-hydroxy-2-ethyl-3-oxobutanoate <-> (R)-3-hydroxy-3-methyl-2-oxopentanoate  (intracellular)
   Genes: PSPPH_0874

18. pyruvate:pyruvate acetaldehydetransferase (decarboxylating) (MNXR392_i), EC 2.2.1.6, 4.1.3.18
   H(+) + 2 pyruvate <-> CO(2) + 2-acetyllactate  (intracellular)
   Genes: PSPPH_0872 or PSPPH_0873

19. 2-Acetolactate methylmutase (MNXR6714_i), EC 1.1.1.86, 5.4.99.3
   3-hydroxy-3-methyl-2-oxobutanoate <-> 2-acetyllactate  (intracellular)
   Genes: PSPPH_0874

20. R01652 (MNXR3962_i), EC 1.1.1.85
   H(+) + (2S)-2-isopropyl-3-oxosuccinate(2-) <-> CO(2) + 4-methyl-2-oxopentanoate  (intracellular)
   Genes: PSPPH_1954 or PSPPH_2159

21. L-Valine:NAD+ oxidoreductase(deaminating) (MNXR14818_i), EC 1.4.1.23, 1.4.1.9
   H(+) + NADH(2-) + NH4(+) + 3-methyl-2-oxobutanoate <-> L-valine zwitterion + H2O + NAD(+)  (intracellular)
   Genes: PSPPH_1218 or PSPPH_3631

22. L-Isoleucine:NAD+ oxidoreductase(deaminating) (MNXR14982_i), EC 1.4.1.9
   H2O + L-isoleucine zwitterion + NAD(+) <-> H(+) + NADH(2-) + NH4(+) + (S)-3-methyl-2-oxovalerate  (intracellular)
   Genes: PSPPH_1218

23. L-threonine ammonia-lyase (2-oxobutanoate-forming) (MNXR5058_i), EC 4.3.1.19
   NH4(+) + 2-oxobutanoate <-> L-threonine zwitterion  (intracellular)
   Genes: PSPPH_1669 or PSPPH_4878 or PSPPH_4879

24. (R)-2-Methylmalate hydro-lyase (MNXR7636_i), EC 4.2.1.35
   H2O + citraconate(2-) <-> D-citramalate(2-)  (intracellular)
   Genes: PSPPH_1952 or PSPPH_1953

Genes: PSPPH_1669, PSPPH_4878, PSPPH_4879, PSPPH_1218, PSPPH_3631, PSPPH_1952, PSPPH_1953, PSPPH_1954, PSPPH_2159, PSPPH_0874, PSPPH_1329, PSPPH_0460, PSPPH_3576, PSPPH_0872, PSPPH_0873